PRPP biosynthesis

Organism: Zea mays
Source: CornCyc table of 20230103 (computationally predicted pathway/genome database)

Identifier: PWY0-662
Synonyms: 5-phosphoribosyl 1-pyrophosphate biosynthesis
Pathway class: Sugar Phosphate Biosynthesis
Linked pathways: D-ribose 5-phosphate -> pentose phosphate pathway (non-oxidative branch) I -> ribose phosphorylation
Evidence in the reference record: experimental

Summary (from the reference record of this pathway):
General background: Phosphoribosyl-α-1-diphosphate (PRPP) is the starting point for the de novo biosynthesis of purines (see DENOVOPURINE3-PWY, superpathway of purine nucleotides de novo biosynthesis I) and histidine biosynthesis and is the phosphoribosyl donor involved in the biosynthesis and salvage of pyrimidines (see UMP biosynthesis, pyrimidine salvage pathway) and tryptophan biosynthesis. Therefore PRPP synthases catalyzing PRPP are believed to be essential for all free living organisms [PMID 15820655]. PRPP may be synthesized from ribose 5-phosphate by PRPP synthase or, alternately, by the enzymes phosphopentomutase, ribose 1-phosphokinase (putative), and ribose 1,5-bisphosphokinase as shown in E. coli [PMID 12700258]. About the pathway: The PRPP synthases catalyzing the formation of PRPP from ribose 5-phosphate (RPP) can be divided into two classes. Class 1 comprises the 'classical' PRPP synthases requiring inorganic phosphate (Pi) for maximal activity. Class 2 is a recently discovered novel group of PRPP synthases which do not need Pi for activity, exhibit a low specificity for diphosphoryl donors and lack allosteric regulation [PMID 11278632] [PMID 11604537]. The genes encoding four isoforms of 5-phospho-D-ribosyl alpha-1-diphosphate synthase, i.e. PRPP synthases 1 to 4 have been identified in Arabidopsis thaliana and partially characterized. PRPP synthases 1 and 2 belong to the classic class I and reach maximal activity only when provided with Pi whereas PRPP synthases 3 and 4 were independent of Pi for activity [PMID 10082968]. The occurrence of those two classes of PRPP synthases in plants has been discussed as a functional redundancy that may support the PRPP formation over a wide range and more independent of intracellular Pi concentrations.

Steps:
1. D-ribose 5-phosphate + ATP => H+ + 5-phospho-α-D-ribose 1-diphosphate + AMP (EC 2.7.6.1; PRPPSYN-RXN)
   enzyme: ribose-phosphate diphosphokinase, encoded by Zm00001eb000180, Zm00001eb154480, Zm00001eb188960, Zm00001eb231020, Zm00001eb252660, Zm00001eb388190, Zm00001eb442050

Genes (7): Zm00001eb000180, Zm00001eb154480, Zm00001eb188960, Zm00001eb231020, Zm00001eb252660, Zm00001eb388190, Zm00001eb442050
